Pathway: Sulfur metabolism - Blautia massiliensis
KEGG pathway bmas00920
Organism: Blautia massiliensis (Prokaryotes > Bacteria > Clostridia > Blautia)
Genes are placed on KEGG's reference pathway by orthology. The organism may not use every step.
Class: Metabolism > Energy metabolism

Sulfur is an essential element for life and the metabolism of organic sulfur compounds plays an important role in the global sulfur cycle. Sulfur occurs in various oxidation states ranging from +6 in sulfate to -2 in sulfide (H2S). Sulfate reduction can occur in both an energy consuming assimilatory pathway and an energy producing dissimilatory pathway. The assimilatory pathway, which is found in a wide range of organisms, produces reduced sulfur compounds for the biosynthesis of S-containing amino acids and does not lead to direct excretion of sulfide. In the dissimilatory pathway, which is restricted to obligatory anaerobic bacterial and archaeal lineages, sulfate (or sulfur) is the terminal electron acceptor of the respiratory chain producing large quantities of inorganic sulfide. Both pathways start from the activation of sulfate by reaction with ATP to form adenylyl sulfate (APS). In the assimilatory pathway APS is converted to 3'-phosphoadenylyl sulfate (PAPS) and then reduced to sulfite, and sulfite is further reduced to sulfide by the assimilatory sulfite reductase. In the dissimilatory pathway APS is directly reduced to sulfite, and sulfite is further reduced to sulfide by the dissimilatory sulfite reductase. The capacity for oxidation of sulfur is quite widespread among bacteria and archaea, comprising phototrophs and chemolithoautotrophs. The SOX (sulfur-oxidation) system is a well-known sulfur oxidation pathway and is found in both photosynthetic and non-photosynthetic sulfur-oxidizing bacteria. Green sulfur bacteria and purple sulfur bacteria carry out anoxygenic photosynthesis with reduced sulfur compounds such as sulfide and elemental sulfur, as well as thiosulfate (in some species with the SOX system), as the electron donor for photoautotrophic growth. In some chemolithoautotrophic sulfur oxidizers (such as Thiobacillus denitrificans), it has been suggested that dissimilatory sulfur reduction enzymes operate in the reverse direction, forming a sulfur oxidation pathway from sulfite to APS and then to sulfate.

Cysteine biosynthesis, serine => cysteine (module M00021, complete in this genome):
Step 1: L-Serine => O-Acetyl-L-serine. L-Serine + Acetyl-CoA <=> O-Acetyl-L-serine + CoA (R00586, EC 2.3.1.30). Catalysed by serine O-acetyltransferase: LK422_11835.
Step 2: O-Acetyl-L-serine + Hydrogen sulfide => L-Cysteine. O-Acetyl-L-serine + Hydrogen sulfide <=> L-Cysteine + Acetate (R00897, EC 2.5.1.47). Catalysed by cysteine synthase: cysK (LK422_15245).

Further reactions:
* Sulfate <=> Adenylyl sulfate. ATP + Sulfate <=> Diphosphate + Adenylyl sulfate (R00529, EC 2.7.7.4). Catalysed by sulfate adenylyltransferase subunit 1: LK422_16960; sulfate adenylyltransferase subunit 2: cysD (LK422_16955).
* Adenylyl sulfate <=> Sulfite. AMP + Sulfite + FAD <=> Adenylyl sulfate + FADH2 (R08553, EC 1.8.99.2). Catalysed by adenylylsulfate reductase, subunit A: LK422_16945; adenylylsulfate reductase, subunit B: LK422_16950.
* 3'-Phosphoadenylyl sulfate => Adenylyl sulfate. 3'-Phosphoadenylyl sulfate + H2O <=> Adenylyl sulfate + Orthophosphate (R00508, EC 3.1.3.7). Catalysed by bifunctional oligoribonuclease and PAP phosphatase NrnA: LK422_05385.
* L-Homoserine => O-Succinyl-L-homoserine. Succinyl-CoA + L-Homoserine <=> CoA + O-Succinyl-L-homoserine (R01777, EC 2.3.1.46). Catalysed by homoserine O-succinyltransferase/O-acetyltransferase: metA (LK422_09790).

Other genes on the map:
* LK422_16825: sulfate ABC transporter substrate-binding protein [K23163]
* LK422_16895: sulfate ABC transporter substrate-binding protein [K23163]
* cysT (LK422_16830): sulfate ABC transporter permease subunit CysT [K02046]
* cysW (LK422_16835): sulfate ABC transporter permease subunit CysW [K02047]
* LK422_16840: ABC transporter ATP-binding protein [K02045; EC 7.3.2.3]

Modules complete in this genome:
* Cysteine biosynthesis, serine => cysteine (M00021)
